Type II secretion/Type IV pili in Ephemeroptericola cinctiostellae F02

Genome GCF_003339525.1 (Betaproteobacteria); 14 of 27 orthologous groups present.

- FimT, Type IV pilus assembly protein FimT or FimU (COG4970): DTO96_RS06975 (WP_114562837.1, 272 aa)
- GspE, Type II secretion system/type IV pilus assembly ATPase GspE/PulE/PilB (COG2804): DTO96_RS04375 (WP_114562386.1, 563 aa)
- GspF, Type II secretion system/type IV pilus membrane platform protein GspF/PulF/PilC (COG1459): DTO96_RS04380 (WP_114562387.1, 402 aa)
- GspL, Type II secretion system/type IV pilus alignment protein GspL/PulL/PilM (COG4972): DTO96_RS11535 (WP_157964432.1, 277 aa)
- GspM, Type II secretion system/type IV pilus alignment protein GspM/PulM/PilN (COG3166): DTO96_RS11530 (WP_114563633.1, 220 aa)
- GspO, Type II secretion system/type IV prepilin peptidase GspO/PulO/PilD (COG1989): DTO96_RS04385 (WP_114562388.1, 260 aa)
- ComE, Type II secretion system/DNA uptake membrane channel ComE/HofQ (COG4796): DTO96_RS11515 (WP_192878993.1, 488 aa)
- PilO, Type II secretion system/type IV pilus alignment protein PilO (COG3167): DTO96_RS11525 (WP_114563632.1, 210 aa)
- FimV, Type IV pilus assembly protein FimV (COG3170): DTO96_RS07045 (WP_114562848.1, 476 aa)
- PilA, Type IV pilus major pilin PilA (COG4969): DTO96_RS11585 (WP_114563643.1, 144 aa)
- PilE, Type IV pilus minor pilin/pseudopilin PilE (COG4968): DTO96_RS06995 (WP_114563963.1, 134 aa)
- PilF, Type IV pilus assembly pilotin PilF, contains TPR repeats (COG3063): DTO96_RS00930 (WP_114561775.1, 337 aa), DTO96_RS04530 (WP_114562407.1, 496 aa), DTO96_RS04535 (WP_114562408.1, 525 aa), DTO96_RS05560 (WP_114562586.1, 254 aa)
- PilT, Type IV pilus retraction ATPase PilT/PilU (COG2805): DTO96_RS07435 (WP_114562915.1, 343 aa)
- PilV, Type IV pilus minor pilin/pseudopilin PilV (COG4967): DTO96_RS06980 (WP_157964360.1, 171 aa)
Not found in this genome: EpsS (COG6003), GspC (COG3031), GspD (COG1450), GspN (COG6001), GspO (COG2165), GspS (COG6002), PulJ (COG4795), PilJ (COG6004), PilW (COG4966), PilX (COG4726), PilY1 (COG3419), PilX2 (COG6006), PilY2 (COG6005)
